D-ribose degradation in Terribacillus aidingensis

Class: Carbohydrate metabolism. Proteins placed by automatic annotation (unreviewed entries).

Sub-pathway: D-ribose 5-phosphate from beta-D-ribopyranose
Step 2 of 2: ribokinase (EC 2.7.1.15). Genes: rbsK (SAMN05421503_0526, A0A285N3N7)
  D-ribose + ATP = D-ribose 5-phosphate + ADP + H(+) [RHEA:13697]
